Pathway: Carbapenem biosynthesis - Cronobacter muytjensii
KEGG pathway cmw00332
Organism: Cronobacter muytjensii (Prokaryotes > Bacteria > Enterobacteria > Cronobacter)
Projected from a reference pathway through KEGG orthologs, so not all of it need apply to this organism.
Class: Metabolism > Biosynthesis of other secondary metabolites

Carbapenems are broad-spectrum beta-lactam antibiotics, which are often considered as the antibiotics of last resort. A naturally occurring carbapenem, thienamycin, was first discovered in Streptomyces cattleya. This diagram shows how a simple carbapenem, carbapenem-3-carboxylate, is synthesized from malonyl-CoA and pyrroline-5-carboxylate. For structurally complex carbapenems, such as thienamycin, olivanic acid, epi-thienamycin and carbapenems of the OA-6129 group, uncertainty remains about the mechanism and timing for the inversion of the C-5 carbapenam bridgehead, the desaturation of the C-2/C-3 bond and the attachment of the C-2 and C-6 side chains.

Reactions:
  L-Glutamate => L-Glutamyl 5-phosphate. ATP + L-Glutamate <=> ADP + L-Glutamyl 5-phosphate (R00239, EC 2.7.2.11). Catalysed by glutamate 5-kinase: AFK63_14310.
  L-Glutamyl 5-phosphate => L-Glutamate 5-semialdehyde. L-Glutamate 5-semialdehyde + Orthophosphate + NADP+ <=> L-Glutamyl 5-phosphate + NADPH + H+ (R03313, EC 1.2.1.41). Catalysed by glutamate-5-semialdehyde dehydrogenase: AFK63_14305.
